Organism: Rahnella aceris Y9602, genome GCF_000187705.1 (Gammaproteobacteria); 4 of 4 orthologous groups of one pathway present.

- ProB, Glutamate 5-kinase (COG0263; EC 2.7.2.11): RAHAQ_RS04850 (WP_013574291.1, 367 aa)
- ProA, Gamma-glutamyl phosphate reductase (COG0014; EC 1.2.1.41): RAHAQ_RS04855 (WP_013574292.1, 417 aa)
- ProC, Pyrroline-5-carboxylate reductase (COG0345; EC 1.5.1.2): RAHAQ_RS09530 (WP_013575225.1, 261 aa), RAHAQ_RS17610 (WP_013576831.1, 273 aa), RAHAQ_RS24405 (WP_013578158.1, 267 aa)
- OCDMu, Ornithine cyclodeaminase (COG2423; EC 4.3.1.12): RAHAQ_RS11540 (WP_013575627.1, 332 aa)

Pathway or system: Proline biosynthesis.
